A KEGG organism pathway
Organism: Actinomyces massiliensis (Prokaryotes > Bacteria > Actinomycetota > Actinomyces)
The steps and any description are KEGG's general ones. This genome's genes are matched to them by orthology.

## Genes
* QU670_00280: single-stranded DNA-binding protein [K03111]
* QU670_06165: single-stranded DNA-binding protein [K03111]
* QU670_07700: single-stranded DNA-binding protein [K03111]
* recF (QU670_00005): DNA replication/repair protein RecF [K03629]
* recO (QU670_07030): DNA repair protein RecO [K03584]
* recR (QU670_13650): recombination mediator RecR [K06187]
* recA (QU670_06475): recombinase RecA [K03553]
* ruvA (QU670_09005): Holliday junction branch migration protein RuvA [K03550]
* ruvB (QU670_09000): Holliday junction branch migration DNA helicase RuvB [K03551; EC 5.6.2.4]
* QU670_07865: crossover junction endodeoxyribonuclease RuvC [K01159; EC 3.1.21.10]
* ruvC (QU670_09010): crossover junction endodeoxyribonuclease RuvC [K01159; EC 3.1.21.10]
* QU670_00545: ATP-binding protein [K03655; EC 5.6.2.4]
* QU670_06720: ATP-dependent DNA helicase RecG [K03655; EC 5.6.2.4]
* QU670_14175: ATP-binding protein [K03655; EC 5.6.2.4]
* QU670_14350: DUF5635 domain-containing protein [K03655; EC 5.6.2.4]
* dnaE (QU670_05710): DNA polymerase III subunit alpha [K02337; EC 2.7.7.7]
* dnaE (QU670_07705): DNA polymerase III subunit alpha [K02337; EC 2.7.7.7]
* dnaN (QU670_00010): DNA polymerase III subunit beta [K02338; EC 2.7.7.7]
* QU670_13655: DNA polymerase III subunit gamma and tau [K02343; EC 2.7.7.7]
* holA (QU670_09535): DNA polymerase III subunit delta [K02340; EC 2.7.7.7]
* QU670_13080: DNA polymerase III subunit delta' [K02341; EC 2.7.7.7]
* QU670_01750: 3'-5' exonuclease [K02342; EC 2.7.7.7]
* QU670_03880: exonuclease domain-containing protein [K02342; EC 2.7.7.7]
* QU670_07190: DEDD exonuclease domain-containing protein [K02342; EC 2.7.7.7]
* QU670_08725: primosomal protein N' [K04066; EC 5.6.2.4]

This pathway is Homologous recombination - Actinomyces massiliensis.
KEGG pathway amas03440
Class: Genetic Information Processing > Replication and repair
